(R)-pantothenate biosynthesis in Burkholderia lata

Class: Cofactor biosynthesis. Proteins placed by automatic annotation (unreviewed entries).

Sub-pathway: (R)-pantoate from 3-methyl-2-oxobutanoate
Step 2 of 2: 2-dehydropantoate 2-reductase (EC 1.1.1.169). Genes: Bcep18194_B0882 (Q398W5), Bcep18194_A5912 (Q39DG0), Bcep18194_A5870 (Q39DK2), Bcep18194_A5228 (Q39FE4)
  (R)-pantoate + NADP(+) = 2-dehydropantoate + NADPH + H(+) [RHEA:16233]
